Gravitropism under normal or artificial gravity environments

Organism: Olea europaea
Source: Plant Reactome R-OEU-9826798; GO: gravitropism (GO:0009630)

Inferred computationally, by protein orthology, from the curated rice pathway; names of forms and residue numbers follow that pathway's proteins.

Parent pathway: Responses to stimuli: abiotic stimuli and stresses
Sub-pathways:
- Regulation of seed germination and coleoptile growth under submergence and normal gravity environment
- Root gravitropism
- Shoot gravitropism: development, growth, and architecture of shoot in response to gravity

Participating genes (sub-pathways included) (266): OE9A000299, OE9A000684, OE9A000852, OE9A000943, OE9A001033, OE9A001997, OE9A002097, OE9A002324, OE9A002833, OE9A003627, OE9A004775, OE9A005125, OE9A005384, OE9A005875, OE9A005998, OE9A006344, OE9A006582, OE9A007595, OE9A008031, OE9A008234, OE9A008733, OE9A009520, OE9A009764, OE9A009812, OE9A009930, OE9A009947, OE9A010220, OE9A011472, OE9A012128, OE9A013812, OE9A015237, OE9A015595, OE9A015836, OE9A016185, OE9A017148, OE9A017345, OE9A018183, OE9A018874, OE9A018884, OE9A019029, OE9A019737, OE9A020135, OE9A021373, OE9A021429, OE9A022346, OE9A022673, OE9A023256, OE9A023478, OE9A023729, OE9A023771, OE9A024240, OE9A024640, OE9A024788, OE9A025682, OE9A025724, OE9A026037, OE9A026706, OE9A026742, OE9A027487, OE9A027801, OE9A028341, OE9A028502, OE9A028516, OE9A029229, OE9A029376, OE9A029726, OE9A029806, OE9A031711, OE9A031978, OE9A032434, OE9A032830, OE9A032959, OE9A033227, OE9A033898, OE9A034041, OE9A034050, OE9A034172, OE9A034303, OE9A035160, OE9A035198, OE9A035286, OE9A035606, OE9A035685, OE9A036288, OE9A036879, OE9A036946, OE9A037502, OE9A037854, OE9A039238, OE9A039686, OE9A040555, OE9A041328, OE9A041857, OE9A041977, OE9A042099, OE9A042373, OE9A042452, OE9A042710, OE9A043466, OE9A044252, OE9A044367, OE9A044974, OE9A045258, OE9A045813, OE9A046042, OE9A046460, OE9A046725, OE9A047454, OE9A047560, OE9A048000, OE9A049795, OE9A050266, OE9A051576, OE9A051952, OE9A051995, OE9A052127, OE9A052195, OE9A052906, OE9A053315, OE9A053558, OE9A053678, OE9A054156, OE9A054446, OE9A054770, OE9A055031, OE9A055286, OE9A055568, OE9A055675, OE9A055690, OE9A056253, OE9A056306, OE9A056829, OE9A058516, OE9A060871, OE9A061192, OE9A061385, OE9A061457, OE9A061516, OE9A061639, OE9A062743, OE9A062775, OE9A063407, OE9A064386, OE9A064932, OE9A064968, OE9A066138, OE9A066408, OE9A066427, OE9A066477, OE9A067471, OE9A068705, OE9A068806, OE9A069176, OE9A071649, OE9A072051, OE9A072315, OE9A073184, OE9A073689, OE9A073704, OE9A073838, OE9A074414, OE9A074716, OE9A075333, OE9A076057, OE9A076151, OE9A076418, OE9A076704, OE9A076953, OE9A077511, OE9A078386, OE9A078633, OE9A078756, OE9A079305, OE9A079391, OE9A079632, OE9A080356, OE9A080640, OE9A080671, OE9A080720, OE9A080959, OE9A081134, OE9A081762, OE9A082544, OE9A082567, OE9A084077, OE9A084209, OE9A085192, OE9A085764, OE9A086519, OE9A086522, OE9A087446, OE9A087605, OE9A088288, OE9A088644, OE9A089248, OE9A089274, OE9A089430, OE9A091202, OE9A091319, OE9A091509, OE9A091888, OE9A092061, OE9A092914, OE9A093699, OE9A093816, OE9A093884, OE9A094143, OE9A095447, OE9A095735, OE9A095886, OE9A096692, OE9A096942, OE9A096960, OE9A097201, OE9A097441, OE9A097669, OE9A098341, OE9A098436, OE9A099378, OE9A099464, OE9A100166, OE9A100254, OE9A100363, OE9A101614, OE9A101676, OE9A102264, OE9A102988, OE9A103159, OE9A103316, OE9A103554, OE9A103759, OE9A103988, OE9A104192, OE9A104265, OE9A104392, OE9A105581, OE9A106086, OE9A106310, OE9A106527, OE9A107004, OE9A107436, OE9A107877, OE9A110117, OE9A110678, OE9A110703, OE9A110924, OE9A111585, OE9A112182, OE9A112598, OE9A113148, OE9A113819, OE9A114387, OE9A115428, OE9A115615, OE9A116349, OE9A116462, OE9A117010, OE9A117341, OE9A117529, OE9A118038, OE9A118644, OE9A118875, OE9A118922, OE9A119988, OE9A120998, OE9A121786
Oryza sativa Japonica Group genes: RBOHE, RBOHF